EMBL GEMs Shimwellia blattae DSM 4481 NBRC 105725: genome-scale metabolic model of Shimwellia blattae DSM 4481 NBRC 105725
Built automatically with CarveMe from the RefSeq genome (Machado et al. 2018, PMID 30192979).

The model has 2618 reactions, 1666 metabolites and 1323 genes. Metabolites by compartment: cytosol 919, periplasm 420, extracellular space 327.
The model file names no subsystems; reactions are grouped by the subsystem or pathway that their identifiers have in BiGG, VMH, KEGG or MetaCyc, so a group may be only a fragment of its pathway.

Subsystems (reactions, genes):
- Exchange and demand reactions: 323, 0
- Transport, Inner Membrane: 293, 214
- Transport, Outer Membrane Porin: 268, 14
- Glycerophospholipid metabolism: 220, 22
- Cofactor and Prosthetic Group Biosynthesis: 181, 188
- Alternate Carbon Metabolism: 145, 133
- Cell Envelope Biosynthesis: 134, 53
- Nucleotide Salvage Pathway: 130, 75
- Transport: 107, 165
- Inorganic Ion Transport and Metabolism: 71, 71
- Membrane Lipid Metabolism: 64, 36
- Lipopolysaccharide Biosynthesis / Recycling: 61, 51
- Transport, extracellular: 60, 54
- Oxidative Phosphorylation: 53, 88
- Transport, Outer Membrane: 41, 24
- Murein Recycling: 34, 33
- Arginine and proline metabolism: 29, 33
- Purine and Pyrimidine Biosynthesis: 24, 23
- Glycolysis / Gluconeogenesis: 22, 33
- Tyrosine, Tryptophan, and Phenylalanine Metabolism: 21, 28
- Nitrogen metabolism: 16, 17
- Valine, leucine, and isoleucine metabolism: 16, 18
- Citric Acid Cycle: 16, 26
- Reactions with no subsystem: 16, 17
- Threonine and Lysine Metabolism: 15, 21
- Pyruvate metabolism: 14, 24
- Cysteine Metabolism: 14, 25
- Methionine Metabolism: 14, 17
- Histidine metabolism: 12, 10
- Glycine and Serine Metabolism: 12, 15
- Pentose phosphate pathway: 12, 15
- Murein Biosynthesis: 12, 11
- Folate Metabolism: 10, 10
- Alanine and Aspartate Metabolism: 9, 15
- 4 hydroxyphenylacetate catabolism: 8, 11
- Anaplerotic Reactions: 8, 10
- Aromatic Compounds Degradation, B Ketoadipate pathway: 7, 13
- Lysine metabolism: 6, 6
- Glutamate metabolism: 6, 8
- Carbohydrates and related molecules: 5, 1
- Fatty acid activation: 5, 2
- Methylglyoxal Metabolism: 4, 9
- Phosphate and sulfur: 4, 2
- Glycolysis: 3, 4
- Aromatic Acid Breakdown: 3, 11
- Fatty Acid Degradation: 3, 5
- Butanoate metabolism: 3, 2
- Glycerolipid metabolism: 3, 5
- Sulfur metabolism: 3, 6
- ATP-driven transport: 3, 18
- Fatty Acid Metabolism: 3, 4
- Membrane bioenergetics: 3, 2
- Putative Transporters: 3, 3
- Glycine, serine, alanine, and threonine metabolism: 3, 3
- Glyoxylate Metabolism: 3, 3
- NAD Metabolism: 3, 2
- Phenylalanine metabolism: 3, 6
- Starch and sucrose metabolism: 2, 2
- Nucleotides: 2, 1
- Secondary transporters: 2, 3
- Energy Metabolism: 2, 2
- Glyoxylate and dicarboxylate metabolism: 2, 4
- Tyrosine metabolism: 2, 3
- Biomass and maintenance functions: 2, 3
- Amino Acid Metabolism: 2, 2
- Respiration: 2, 1
- Fructose and mannose metabolism: 2, 1
- Benzoate degradation: 1, 4
- Urea cycle and metabolism of amino groups: 1, 2
- Vitamins and Cofactor Biosynthesis: 1, 1
- Stickland Reaction: 1, 1
- Redox Metabolism: 1, 2
- ARG transport: 1, 1
- Glycine, serine and threonine metabolism: 1, 1
- Alternate Carbon and Nitrogen source, Amines and Polyamines Metabolism: 1, 1
- Other Amino Acid Metabolism: 1, 2
- Aromatic Compound degradation: 1, 1
- Phenylacetyl-CoA pathway: 1, 3
- Wood Ljungadhl Pathway: 1, 1
- Iron uptake and metabolism: 1, 3
- Purine metabolism: 1, 1
- Glutathione metabolism: 1, 1
- Nitrite metabolism: 1, 1
- Central Metabolism: 1, 1
- Polyprenyl Metabolism: 1, 1
- Inositol phosphate metabolism: 1, 0
- Oxidoreduction of electron transfer metabolites: 1, 13
- Other: 1, 0
- Pyrimidine metabolism: 1, 1
- Nitrate Reduction Pathway: 1, 3
- ORN transport: 1, 4
- Vitamin B6 metabolism: 1, 1
- Pyridoxine Metabolism: 1, 0
- Raffinose Metabolism: 1, 1
- Alternate Carbon source: 1, 1
- Alanine, aspartate and glutamate metabolism: 1, 0
- SUCC transport: 1, 1
- FUM transport: 1, 2
- Cofactor and Prosthetic Group Metabolism: 1, 4
- Thiamine metabolism: 1, 1
- Tryptophan metabolism: 1, 6

Biomass reaction Biomass reaction: 0.000215957 10-Formyltetrahydrofolate + 0.497466 L-Alanine + 0.000215957 S-Adenosyl-L-methionine + 0.286451 L-Arginine + 0.233442 L-Asparagine + 0.233442 L-Aspartate + 52.4155 ATP + 0.00504062 Calcium + 0.00504062 Chloride + 0.000557809 Coenzyme A + 9.68419e-05 Co2+ + 0.129292 CTP + 0.000686609 Cu2+ + 0.0886878 L-Cysteine + 0.0253397 DATP + 0.0261638 DCTP + 0.0261638 DGTP + 0.0253397 DTTP + 0.000215957 Flavin adenine dinucleotide oxidized + 0.00650293 Fe2+ + 0.00756142 Fe3+ + 0.254849 L-Glutamine + 0.254849 L-Glutamate + 0.59329 Glycine + 0.208303 GTP + 47.0666 H2O + 0.0917461 L-Histidine + 0.281354 L-Isoleucine + 0.189029 Potassium + 0.436303 L-Leucine + 0.332324 L-Lysine + 0.148832 L-Methionine + 0.00840103 Magnesium + 0.000215957 5,10-Methylenetetrahydrofolate + 0.000669178 Mn2+ + 9.68419e-05 Menaquinol 8 + 0.00177318 Nicotinamide adenine dinucleotide + 0.000432883 Nicotinamide adenine dinucleotide phosphate + 0.179414 L-Phenylalanine + 0.214074 L-Proline + 0.000215957 Pyridoxal 5'-phosphate + 0.000215957 Riboflavin + 0.208977 L-Serine + 0.004201 Sulfate + 0.000215957 5,6,7,8-Tetrahydrofolate + 0.000215957 Thiamine diphosphate + 0.245675 L-Threonine + 0.0550478 L-Tryptophan + 0.133541 L-Tyrosine + 0.0968419 Undecaprenyl-diphospho-N-acetylmuramoyl-(N-acetylglucosamine)-L-ala-D-glu-meso-2,6-diaminopimeloyl-D-ala-D-ala + 0.139553 UTP + 0.409798 L-Valine + 0.000330231 Zinc => 52.2462 ADP + 52.2462 H+ + 52.242 Phosphate + 0.749462 Diphosphate